MapMan bin: RNA processing > RNA 5'-end capping > mRNA cap methyltransferase
Species: Citrus clementina
Database: MapMan bin assignment (PLAZA 5.0)
Identifier: 16.1.2
Parent bin: RNA processing > RNA 5'-end capping

Genes assigned to this bin (2):
- LOC18045214 (mRNA cap guanine-N7 methyltransferase 2)
- LOC18054576 (mRNA cap guanine-N7 methyltransferase 1)
